MapMan bin: Protein biosynthesis > organelle machinery > plastidial ribosome > large ribosomal subunit proteome > component psRPL29
Species: Petunia axillaris
Database: MapMan bin assignment (PLAZA 5.0)
Identifier: 17.7.2.1.25
Parent bin: Protein biosynthesis > organelle machinery > plastidial ribosome > large ribosomal subunit proteome

Genes assigned to this bin (1):
- Peaxi162Scf00171g00927
